Organism: Homo sapiens
Evidence: text mining, prediction, high-throughput screens or automatic expansion of pathway diagrams; not curated as such by hand

Text-mined or predicted regulation:
1. CEBPB (CCAAT/enhancer-binding protein beta) induces transcription of [this gene product] [ExTRI; PMID 11517297, 11798181]
2. Transcription factors without a cited paper, each regulates transcription of [this gene product]: CTCF, E2F4, EGR1, ESR1, ETS1, FOXP1, GATA3, HNF4A, RUNX1, STAT1, TAL1, TFAP2C [PAZAR, DoRothEA confidence D]; E2F1 [PAZAR, ReMap, DoRothEA confidence B]; EBF1 [ENCODE-proximal]; FOXA1 [ENCODE-proximal, PAZAR, DoRothEA confidence D]; MEF2B, STAT2, STAT5B, ZBED1, ZFX [ReMap, DoRothEA confidence D]

Target: LNPEP
Identifier: Q9UIQ6
Protein name: Leucyl-cystinyl aminopeptidase